Thiamine metabolism in Caenorhabditis briggsae
Subsystem of Path2Models BMID000000141088, a genome-scale metabolic model of Caenorhabditis briggsae. It holds 4 reactions and 2 genes.
The model assigns no subsystems; reactions are grouped by the KEGG pathway of their KEGG reaction, so a group may be only a fragment of its pathway. Arrows are two-way because the pipeline did not curate directions.

1. ATP:thiamine-diphosphate phosphotransferase, EC 2.7.4.15, 2.7.6.2
   Thiamin triphosphate + ADP ⇌ ATP + Thiamine diphosphate  (intracellular)
   Genes: CBG06882
   KEGG R00616

2. ATP:thiamine diphosphotransferase, EC 2.7.6.2
   H(+) + AMP + Thiamine diphosphate ⇌ ATP + Thiamine  (intracellular)
   Genes: CBG06882
   KEGG R00619

3. Thiamin-triphosphate phosphohydrolase, EC 3.6.1.28
   Thiamin triphosphate + H2O ⇌ H(+) + Thiamine diphosphate + phosphate  (intracellular)
   Genes: CBG06882
   KEGG R00618

4. L-cysteine:[ThiI] sulfurtransferase, EC 2.8.1.7
   L-cysteine zwitterion + [Enzyme]-cysteine ⇌ L-alanine zwitterion + [Enzyme]-S-sulfanylcysteine  (intracellular)
   Genes: CBG12821
   KEGG R07460

Genes: CBG06882, CBG12821